Teichoic acid biosynthesis - Chitinophaga caeni
KEGG pathway cbae00552
Organism: Chitinophaga caeni (Prokaryotes > Bacteria > Bacteroidota > Chitinophaga)
The steps and any description are KEGG's general ones. This genome's genes are matched to them by orthology.
Class: Metabolism > Glycan biosynthesis and metabolism

Teichoic acids (TAs) are a class of cell surface glycopolymers found in the cell wall of Gram-positive bacteria. They are anionic polymers consisting of glycerol phosphate (GroP) or ribitol phosphate (RboP) repeat units linked by phosphodiester bonds. There are two types of teichoic acids: wall teichoic acid (WTA), which is attached to peptidoglycan by a disaccharide linkage unit, and lipoteichoic acid (LTA), which is attached to the plasma membrane by the Glc-DAG anchor. The repat units of both WTA and LTA may further be modified by glycosyl residues and/or D-alanine esters, generating structural variations.

## Reactions
* di-trans,poly-cis-Undecaprenyl diphosphate => di-trans,poly-cis-Undecaprenyl phosphate. di-trans,poly-cis-Undecaprenyl diphosphate + H2O <=> di-trans,poly-cis-Undecaprenyl phosphate + Orthophosphate (R05627, EC 3.6.1.27). Catalysed by undecaprenyl-diphosphatase: COR50_07855.
* UDP-N-acetyl-D-glucosamine + di-trans,poly-cis-Undecaprenyl phosphate => N-Acetyl-alpha-D-glucosaminyl-diphospho-ditrans,octacis-undecaprenol. UDP-N-acetyl-D-glucosamine + di-trans,poly-cis-Undecaprenyl phosphate <=> N-Acetyl-alpha-D-glucosaminyl-diphospho-ditrans,octacis-undecaprenol + UMP (R12859, EC 2.7.8.33). Catalysed by UDP-GlcNAc:undecaprenyl-phosphate/decaprenyl-phosphate GlcNAc-1-phosphate transferase: COR50_06830.
